Organism: Trifolium pratense
Source: MapMan bin assignment (PLAZA 5.0)

Genes assigned to this bin (2):
- TPR.G37024
- TPR.G23160

MapMan bin: Lipid metabolism > sphingolipid biosynthesis > sphingobase hydroxylase (SBH)
Identifier: 5.4.4
Parent bin: Lipid metabolism > sphingolipid biosynthesis
